Pathway: Pyruvate metabolism - Alloyangia pacifica
KEGG pathway ypac00620
Organism: Alloyangia pacifica (Prokaryotes > Bacteria > Alphaproteobacteria > Alloyangia)
Genes are placed on KEGG's reference pathway by orthology. The organism may not use every step.
Only part of this genome's gene assignments is listed here.
Class: Metabolism > Carbohydrate metabolism

Pyruvate oxidation, pyruvate => acetyl-CoA (module M00307, complete in this genome)
1. Pyruvate + Thiamin diphosphate => 2-(alpha-Hydroxyethyl)thiamine diphosphate. Pyruvate + Thiamin diphosphate <=> 2-(alpha-Hydroxyethyl)thiamine diphosphate + CO2 (R00014, EC 1.2.4.1). Catalysed by pyruvate dehydrogenase E1 component subunit alpha: pdhA (CEW88_06505); pyruvate dehydrogenase E1 component subunit beta: CEW88_06500; pyruvate dehydrogenase E1 component: CEW88_21455.
2. 2-(alpha-Hydroxyethyl)thiamine diphosphate + Enzyme N6-(lipoyl)lysine <=> [Dihydrolipoyllysine-residue acetyltransferase] S-acetyldihydrolipoyllysine + Thiamin diphosphate (R03270, EC 1.2.4.1). Catalysed by pyruvate dehydrogenase E1 component subunit alpha: pdhA; pyruvate dehydrogenase E1 component subunit beta: CEW88_06500; pyruvate dehydrogenase E1 component: CEW88_21455.
3. [Dihydrolipoyllysine-residue acetyltransferase] S-acetyldihydrolipoyllysine <=> Acetyl-CoA + Enzyme N6-(dihydrolipoyl)lysine. Acetyl-CoA + Enzyme N6-(dihydrolipoyl)lysine <=> CoA + [Dihydrolipoyllysine-residue acetyltransferase] S-acetyldihydrolipoyllysine (R02569, EC 2.3.1.12). Catalysed by pyruvate dehydrogenase E2 component (dihydrolipoyllysine-residue acetyltransferase): CEW88_06495.
Alternative to steps 1-3: Pyruvate => Acetyl-CoA. Pyruvate + CoA + NAD+ <=> Acetyl-CoA + CO2 + NADH + H+ (R00209, EC 1.2.1.104). Catalysed by pyruvate dehydrogenase E1 component subunit alpha: pdhA; pyruvate dehydrogenase E1 component subunit beta: CEW88_06500; pyruvate dehydrogenase E1 component: CEW88_21455; dihydrolipoyl dehydrogenase: lpdA (CEW88_09385), lpdA (CEW88_11230); pyruvate dehydrogenase E2 component (dihydrolipoyllysine-residue acetyltransferase): CEW88_06495.
4. Enzyme N6-(dihydrolipoyl)lysine <=> Enzyme N6-(lipoyl)lysine. Enzyme N6-(dihydrolipoyl)lysine + NAD+ <=> Enzyme N6-(lipoyl)lysine + NADH + H+ (R07618, EC 1.8.1.4). Catalysed by dihydrolipoyl dehydrogenase: lpdA.

CAM (Crassulacean acid metabolism), light (module M00169, complete in this genome)
1. (S)-Malate <=> Pyruvate + CO2. (S)-Malate + NADP+ <=> Pyruvate + CO2 + NADPH + H+ (R00216, EC 1.1.1.40). Catalysed by malate dehydrogenase (oxaloacetate-decarboxylating)(NADP+): CEW88_00545, CEW88_17270.
2. Pyruvate <=> Phosphoenolpyruvate. ATP + Pyruvate + Orthophosphate <=> AMP + Phosphoenolpyruvate + Diphosphate (R00206, EC 2.7.9.1). Catalysed by pyruvate, orthophosphate dikinase: CEW88_11010.

Further reactions
Oxaloacetate <=> (S)-Malate. (S)-Malate + NAD+ <=> Oxaloacetate + NADH + H+ (R00342, EC 1.1.1.37). Catalysed by malate dehydrogenase: mdh (CEW88_11195).
Pyruvate <=> Phosphoenolpyruvate. ATP + Pyruvate + H2O <=> AMP + Phosphoenolpyruvate + Orthophosphate (R00199, EC 2.7.9.2). Catalysed by pyruvate, water dikinase: CEW88_14795.
Phosphoenolpyruvate => Pyruvate. ATP + Pyruvate <=> ADP + Phosphoenolpyruvate (R00200, EC 2.7.1.40). Catalysed by pyruvate kinase: pyk (CEW88_12580).
Acetate <=> Acetyl adenylate. ATP + Acetate <=> Diphosphate + Acetyl adenylate (R00316, EC 6.2.1.1). Catalysed by acetyl-CoA synthetase: acs (CEW88_05945), CEW88_09185, acs (CEW88_10035).
Acetyl adenylate <=> Acetyl-CoA. Acetyl adenylate + CoA <=> AMP + Acetyl-CoA (R00236, EC 6.2.1.1). Catalysed by acetyl-CoA synthetase: acs, CEW88_09185.
Acetyl-CoA => Acetoacetyl-CoA. 2 Acetyl-CoA <=> CoA + Acetoacetyl-CoA (R00238, EC 2.3.1.9). Catalysed by acetyl-CoA C-acetyltransferase: CEW88_01005, CEW88_02675, CEW88_10920, CEW88_11070, CEW88_21605, CEW88_23930.
Acetyl-CoA => (S)-Malate. (S)-Malate + CoA <=> Acetyl-CoA + H2O + Glyoxylate (R00472, EC 2.3.3.9). Catalysed by malate synthase: CEW88_08080.
Pyruvate => Oxaloacetate. ATP + Pyruvate + HCO3- <=> ADP + Orthophosphate + Oxaloacetate (R00344, EC 6.4.1.1). Catalysed by pyruvate carboxylase: CEW88_03300.
Acetate <=> Acetyl-CoA. Succinyl-CoA + Acetate <=> Acetyl-CoA + Succinate (R10343, EC 2.8.3.18). Catalysed by succinyl-CoA:acetate CoA-transferase: CEW88_11550.
Acetyl-CoA => Malonyl-CoA. ATP + Acetyl-CoA + HCO3- <=> ADP + Orthophosphate + Malonyl-CoA (R00742, EC 6.4.1.2). Catalysed by acetyl-CoA carboxylase, biotin carboxylase subunit: accC (CEW88_10050); acetyl-CoA carboxylase carboxyl transferase subunit alpha: CEW88_13365; acetyl-CoA carboxylase carboxyl transferase subunit beta: CEW88_12915; acetyl-CoA carboxylase biotin carboxyl carrier protein: accB (CEW88_10045).
Acetyl-CoA => alpha-Isopropylmalate. alpha-Isopropylmalate + CoA <=> Acetyl-CoA + 3-Methyl-2-oxobutanoic acid + H2O (R01213, EC 2.3.3.13). Catalysed by 2-isopropylmalate synthase: CEW88_00195, CEW88_09470.
(R)-Lactate => Pyruvate. (R)-Lactate + 2 Ferricytochrome c <=> Pyruvate + 2 Ferrocytochrome c + 2 H+ (R00197, EC 1.1.2.4). Catalysed by D-lactate dehydrogenase (cytochrome): CEW88_03660, CEW88_05705, CEW88_13585.
Oxaloacetate <=> Phosphoenolpyruvate. ATP + Oxaloacetate <=> ADP + Phosphoenolpyruvate + CO2 (R00341, EC 4.1.1.49). Catalysed by phosphoenolpyruvate carboxykinase (ATP): CEW88_12505.
Phosphoenolpyruvate => Pyruvate. Nucleoside triphosphate + Pyruvate <=> NDP + Phosphoenolpyruvate (R02320, EC 2.7.1.40). Catalysed by pyruvate kinase: pyk.
(S)-Malate <=> Fumarate. (S)-Malate <=> Fumarate + H2O (R01082, EC 4.2.1.2). Catalysed by fumarate hydratase, class II: fumC (CEW88_07860).
(S)-Lactate => Pyruvate. (S)-Lactate + 2 Ferricytochrome c <=> Pyruvate + 2 Ferrocytochrome c + 2 H+ (R00196, EC 1.1.2.3). Catalysed by L-lactate dehydrogenase (cytochrome): CEW88_15950, lldD (CEW88_16730).
(S)-Lactate <=> Pyruvate. (S)-Lactate + NAD+ <=> Pyruvate + NADH + H+ (R00703, EC 1.1.1.27). Catalysed by L-lactate dehydrogenase: CEW88_12490.
Acetaldehyde <=> Acetate. Acetaldehyde + NAD+ + H2O <=> Acetate + NADH + H+ (R00710, EC 1.2.1.3). Catalysed by aldehyde dehydrogenase (NAD+): CEW88_12450, CEW88_13950, CEW88_14550, CEW88_16075, CEW88_19170, CEW88_21110.
Acetaldehyde <=> Acetate. Acetaldehyde + NADP+ + H2O <=> Acetate + NADPH + H+ (R00711, EC 1.2.1.-). Catalysed by aldehyde dehydrogenase: CEW88_10975.
Ethanol <=> Acetaldehyde. Ethanol + NAD+ <=> Acetaldehyde + NADH + H+ (R00754, EC 1.1.1.1). Catalysed by S-(hydroxymethyl)glutathione dehydrogenase / alcohol dehydrogenase: CEW88_02405, CEW88_18445, CEW88_21805.
(R)-S-Lactoylglutathione => (R)-Lactate. (R)-S-Lactoylglutathione + H2O <=> Glutathione + (R)-Lactate (R01736, EC 3.1.2.6). Catalysed by hydroxyacylglutathione hydrolase: gloB (CEW88_01985).
(R)-Lactaldehyde <=> Methylglyoxal. (R)-Lactaldehyde + NAD+ <=> Methylglyoxal + NADH + H+ (R02527, EC 1.1.1.79). Catalysed by glyoxylate/hydroxypyruvate reductase: CEW88_10635, CEW88_18480, CEW88_19260, CEW88_20135.
(R)-S-Lactoylglutathione <=> Methylglyoxal. (R)-S-Lactoylglutathione <=> Glutathione + Methylglyoxal (R02530, EC 4.4.1.5). Catalysed by lactoylglutathione lyase: CEW88_01730, CEW88_15165.
Ethanol <=> Acetaldehyde. Ethanol + 2 Ferricytochrome c <=> 2 Ferrocytochrome c + Acetaldehyde + 2 H+ (R05198, EC 1.1.2.8). Catalysed by alcohol dehydrogenase (cytochrome c): CEW88_21715.

Modules complete in this genome
Pyruvate oxidation, pyruvate => acetyl-CoA (M00307)
CAM (Crassulacean acid metabolism), light (M00169)
